Organism: Arabidopsis thaliana
Source: MapMan bin assignment (PLAZA 5.0)

Genes assigned to this bin (2):
- AT2G21340 (MATE efflux family protein)
- EDS5 (MATE efflux family protein)

MapMan bin: Solute transport > carrier-mediated transport > MOP superfamily > MATE family > metabolite transporter (EDS5)
Identifier: 24.2.4.1.2
Parent bin: Solute transport > carrier-mediated transport > MOP superfamily > MATE family
